Peroxisome - Denitratisoma sp. DHT3
KEGG pathway deni04146
Organism: Denitratisoma sp. DHT3 (Prokaryotes > Bacteria > Betaproteobacteria > Denitratisoma)
Derived from the reference map by orthology, which does not show that the pathway is active here.
Only part of this genome's gene assignments is listed here.
Class: Cellular Processes > Transport and catabolism

[Genes]
- B9N43_12080: alanine--glyoxylate aminotransferase [K00830; EC 2.6.1.44, 2.6.1.45, 2.6.1.51]
- B9N43_05200: superoxide dismutase [K04565; EC 1.15.1.1]
